Acetoin degradation in Metabacillus lacus

Class: Ketone degradation. Proteins placed by automatic annotation (unreviewed entries).

Other members. Genes: GJU40_11270 (A0A7X2J004)
